One subsystem of AGORA2 Escherichia sp 4 1 40B, a genome-scale metabolic model of Escherichia sp 4 1 40B, version 2.01: 3 reactions and 1 gene.

1. a-galactosidase (melibiose), EC 3.2.1.22
   H2O + Melibiose => D-Galactose + D-glucose  (cytosol)
   Genes: 457401.3.peg.3718

2. a-galactosidase (stachyose), EC 3.2.1.22
   H2O + Stachyose <=> D-Galactose + Raffinose  (cytosol)
   Genes: 457401.3.peg.3718

3. Raffinose galactohydrolase, EC 3.2.1.22
   H2O + Raffinose => D-Galactose + Sucrose  (cytosol)
   Genes: 457401.3.peg.3718

Subsystem: Plant polysaccharide degradation